# DNA damage response > mismatch repair (MMR) > MLH1-PMS1 heterodimer

Organism: Physcomitrium patens
Source: MapMan bin assignment (MapMan store resource 542)

DNA damage response > mismatch repair (MMR) > MLH1-PMS1 heterodimer > component MLH1 (1):
pp3c10_9000v3.1

DNA damage response > mismatch repair (MMR) > MLH1-PMS1 heterodimer > component PMS1 (1):
- pp3c8_22650v3.1

Identifier: 14.7.2
Parent bin: DNA damage response > mismatch repair (MMR)
Child terms with annotated genes: DNA damage response > mismatch repair (MMR) > MLH1-PMS1 heterodimer > component MLH1 (1); DNA damage response > mismatch repair (MMR) > MLH1-PMS1 heterodimer > component PMS1 (1)
